Tetrahydrofolate interconversion in Puniceicoccus vermicola

Class: One-carbon metabolism. Proteins placed by automatic annotation (unreviewed entries).

Member: glycine hydroxymethyltransferase (EC 2.1.2.1). Genes: glyA (H5P30_17200, A0A7X1B0W4)
  (6R)-5,10-methylene-5,6,7,8-tetrahydrofolate + glycine + H2O = (6S)-5,6,7,8-tetrahydrofolate + L-serine [RHEA:15481]
Member: methylenetetrahydrofolate reductase (NADH) (EC 1.5.1.54); methylenetetrahydrofolate reductase [NAD(P)H] (EC 1.5.1.20). Genes: metF (H5P30_02630, A0A7X1AVA6)
  (6S)-5-methyl-5,6,7,8-tetrahydrofolate + NAD(+) = (6R)-5,10-methylene-5,6,7,8-tetrahydrofolate + NADH + H(+) [RHEA:19821]
Member: methenyltetrahydrofolate cyclohydrolase (EC 3.5.4.9); methylenetetrahydrofolate dehydrogenase (NADP(+)) (EC 1.5.1.5). Genes: folD (H5P30_07145, A0A7X1E5F3)
  (6R)-5,10-methenyltetrahydrofolate + H2O = (6R)-10-formyltetrahydrofolate + H(+) [RHEA:23700]
  (6R)-5,10-methylene-5,6,7,8-tetrahydrofolate + NADP(+) = (6R)-5,10-methenyltetrahydrofolate + NADPH [RHEA:22812]
